Cardiolipin biosynthesis

Organism: Saccharum spontaneum
Source: Plant Reactome R-SSP-1119260; GO: cardiolipin biosynthetic process (GO:0032049)

Inferred computationally, by protein orthology, from the curated rice pathway; names of forms and residue numbers follow that pathway's proteins.

Parent pathway: Fatty acid and lipid metabolism

Steps (the source gives no order):

Step 1. CDP-DAG synthesis
Reaction: CTP [cytosol] + PA [cytosol] → CDP-DAG [endoplasmic reticulum membrane] + PPi [cytosol]
Enzyme or catalyst: Phosphatidate cytidylyltransferase [endoplasmic reticulum membrane], phosphatidate cytidylyltransferase activity (EC 2.7.7.41)
Where:
  PA = phosphatidate(2-)
  CDP-DAG = CDP-diacylglycerol(2-)
  Phosphatidate cytidylyltransferase = any of Sspon.03G0020340-2B, Homologues of phosphatidate cytidylyltransferase
  Homologues of phosphatidate cytidylyltransferase = any of Sspon.02G0016730-4D, Sspon.02G0016730-3C, Sspon.02G0016730-1A
Follows, from another pathway: Synthesis of phosphatidic acid (in Phospholipid biosynthesis I)
Leads on, in another pathway, to: Synthesis of phosphatidylserine (in Phospholipid biosynthesis I)

Step 2. phosphatidyl-glycerol+CDP-diacylglycerol-->Cardiolipin+CMP
Reaction: L-1-phosphatidyl-glycerol [mitochondrial inner membrane] + CDP-DAG [mitochondrial inner membrane] → cardiolipin [mitochondrial inner membrane] + CMP [mitochondrial matrix]
Enzyme or catalyst: Homologues of cardiolipin synthase [mitochondrial inner membrane], cardiolipin synthase activity (EC 2.7.8)
Where:
  L-1-phosphatidyl-glycerol = an L-1-phosphatidyl-glycerol
  CMP = cytidine 5'-monophosphate(2-)
  Homologues of cardiolipin synthase = any of Sspon.01G0007450-3C, Sspon.01G0007450-4D, Sspon.01G0007450-2B

Participating genes (7): Sspon.01G0007450-2B, Sspon.01G0007450-3C, Sspon.01G0007450-4D, Sspon.02G0016730-1A, Sspon.02G0016730-3C, Sspon.02G0016730-4D, Sspon.03G0020340-2B